Organism: Microvirga makkahensis. Proteins placed by automatic annotation (unreviewed entries).

Member: cellulose synthase (UDP-forming) (EC 2.4.1.12). Genes: bcsA (GR328_16620, A0A7X3SQF8)
  [(1->4)-beta-D-glucosyl](n) + UDP-alpha-D-glucose = [(1->4)-beta-D-glucosyl](n+1) + UDP + H(+) [RHEA:19929]
Other members. Genes: GR328_16615 (A0A7X3SQA1)

Pathway: bacterial cellulose biosynthesis (glycan metabolism) in Microvirga makkahensis.
